Organism: Flavobacterium macacae. Proteins placed by automatic annotation (unreviewed entries).

Sub-pathway: alpha-ribazole from 5,6-dimethylbenzimidazole
Step 1 of 2: nicotinate-nucleotide--dimethylbenzimidazole phosphoribosyltransferase (EC 2.4.2.21). Genes: cobT (EG849_08060, A0A3P3WCH5)
  5,6-dimethylbenzimidazole + nicotinate beta-D-ribonucleotide = alpha-ribazole 5'-phosphate + nicotinate + H(+) [RHEA:11196]

Pathway: alpha-ribazole biosynthesis (nucleoside biosynthesis) in Flavobacterium macacae.
